# Nucleotide excision repair - Dyella telluris
KEGG pathway dtl03420
Organism: Dyella telluris (Prokaryotes > Bacteria > other Gammaproteobacteria > Dyella)
Derived from the reference map by orthology, which does not show that the pathway is active here.
Class: Genetic Information Processing > Replication and repair

Nucleotide excision repair (NER) is a mechanism to recognize and repair bulky DNA damage caused by compounds, environmental carcinogens, and exposure to UV-light. In humans hereditary defects in the NER pathway are linked to at least three diseases: xeroderma pigmentosum (XP), Cockayne syndrome (CS), and trichothiodystrophy (TTD). The repair of damaged DNA involves at least 30 polypeptides within two different sub-pathways of NER known as transcription-coupled repair (TCR-NER) and global genome repair (GGR-NER). TCR refers to the expedited repair of lesions located in the actively transcribed strand of genes by RNA polymerase II (RNAP II). In GGR-NER the first step of damage recognition involves XPC-hHR23B complex together with XPE complex (in prokaryotes, uvrAB complex). The following steps of GGR-NER and TCR-NER are similar.

Genes
  mfd (H8F01_02540): transcription-repair coupling factor [K03723; EC 5.6.2.4]
  uvrA (H8F01_03790): excinuclease ABC subunit UvrA [K03701]
  uvrB (H8F01_15010): excinuclease ABC subunit UvrB [K03702]
  uvrC (H8F01_18995): excinuclease ABC subunit UvrC [K03703]
  uvrD (H8F01_07725): DNA helicase II [K03657; EC 5.6.2.4]
  polA (H8F01_07670): DNA polymerase I [K02335; EC 2.7.7.7]
  ligA (H8F01_18890): NAD-dependent DNA ligase LigA [K01972; EC 6.5.1.2]
